Organism: Punica granatum
Source: MapMan bin assignment (PLAZA 5.0)

Genes assigned to this bin (1):
- PGR004G1523

MapMan bin: Photosynthesis > photophosphorylation > photosystem II > photosynthetic acclimation > acclimation factor activities > acclimation factor (APE)
Identifier: 1.1.1.5.5.2
Parent bin: Photosynthesis > photophosphorylation > photosystem II > photosynthetic acclimation > acclimation factor activities
